Redox homeostasis > thiol-based redox regulation > thioredoxin reductase activities > ferredoxin-dependent thioredoxin reductase (FTR) complex > subunit alpha
Allium sativum, MapMan bin assignment (PLAZA 5.0)

Identifier: 10.4.1.2.1
Parent bin: Redox homeostasis > thiol-based redox regulation > thioredoxin reductase activities > ferredoxin-dependent thioredoxin reductase (FTR) complex

Genes assigned to this bin (1):
- Asa7G04566
